# Viral life cycle - HIV-1 - Yersinia hibernica CFS1934
KEGG pathway yhi03250
Organism: Yersinia hibernica CFS1934 (Prokaryotes > Bacteria > Enterobacteria > Yersinia)
Projected from a reference pathway through KEGG orthologs, so not all of it need apply to this organism.
Class: Genetic Information Processing > Information processing in viruses

Genes
- D5F51_20945: peptidylprolyl isomerase A [K03767; EC 5.2.1.8]
